A KEGG organism pathway
Organism: Capra hircus (goat) (Eukaryotes > Animals > Mammals > Artiodactyla)
Derived from the reference map by orthology, which does not show that the pathway is active here.

Interactions and regulation (reference wiring, genes placed by orthology):
- BGC 945 inhibits TYMS.
- Plevitrexed (INN) inhibits TYMS.
- Talotrexin ammonium (USAN) inhibits DHFR.
- Trimetrexate (USAN/INN) inhibits DHFR.
- CHUK/IKBKB/IKBKG indirectly activates NFKB1/RELA.
- NFKB1/RELA induces expression of TNF, IL1B and IL6.

Genes:
- DHFR (102188941): dihydrofolate reductase isoform X1 [K00287; EC 1.5.1.3]
- MTR (102172599): methionine synthase isoform X1 [K00548; EC 2.1.1.13]
- TYMS (102172111): thymidylate synthase [K00560; EC 2.1.1.45]
- SHMT1 (102168386): serine hydroxymethyltransferase, cytosolic [K00600; EC 2.1.2.1]
- SHMT2 (102179919): serine hydroxymethyltransferase, mitochondrial isoform X1 [K00600; EC 2.1.2.1]
- ATIC (102182355): bifunctional purine biosynthesis protein PURH [K00602; EC 2.1.2.3, 3.5.4.10]
- GGH (102190334): gamma-glutamyl hydrolase [K01307; EC 3.4.19.9]
- FPGS (102169021): folylpolyglutamate synthase, mitochondrial isoform X1 [K01930; EC 6.3.2.17]
- NFKB1 (102175660): nuclear factor NF-kappa-B p105 subunit isoform X1 [K02580]
- TNF (100861232): tumor necrosis factor [K03156]
- CHUK (102181262): inhibitor of nuclear factor kappa-B kinase subunit alpha isoform X1 [K04467; EC 2.7.11.10]
- IL1B (100860816): interleukin-1 beta [K04519]
- RELA (102174096): transcription factor p65 [K04735]
- IL6 (100860785): interleukin-6 precursor [K05405]
- ABCC1 (102177770): multidrug resistance-associated protein 1 isoform X1 [K05665; EC 7.6.2.3]
- ABCC2 (102179626): canalicular multispecific organic anion transporter 1 [K05666]
- ABCC3 (102181156): canalicular multispecific organic anion transporter 2 isoform X1 [K05667]
- ABCC5 (102186159): multidrug resistance-associated protein 5 isoform X1 [K05668]
- ABCC4 (102170612): LOW QUALITY PROTEIN: multidrug resistance-associated protein 4 [K05673]
- 102173859: LOW QUALITY PROTEIN: multidrug resistance-associated protein 4-like [K05673]
- 102177789: multidrug resistance-associated protein 4-like [K05673]
- 102179751: multidrug resistance-associated protein 4-like isoform X1 [K05673]
- 102180583: multidrug resistance-associated protein 4-like isoform X1 [K05673]
- 102180841: multidrug resistance-associated protein 4-like [K05673]
- 102181111: LOW QUALITY PROTEIN: multidrug resistance-associated protein 4-like [K05673]
- 102185549: LOW QUALITY PROTEIN: multidrug resistance-associated protein 4 [K05673]
- 102187779: LOW QUALITY PROTEIN: multidrug resistance-associated protein 4-like [K05673]
- 108637248: LOW QUALITY PROTEIN: multidrug resistance-associated protein 4-like [K05673]
- 108637249: LOW QUALITY PROTEIN: multidrug resistance-associated protein 4-like [K05673]
- 108637252: multidrug resistance-associated protein 4-like [K05673]
- 108637253: LOW QUALITY PROTEIN: multidrug resistance-associated protein 4-like [K05673]
- 108637254: LOW QUALITY PROTEIN: multidrug resistance-associated protein 4-like [K05673]
- 108637259: multidrug resistance-associated protein 4-like [K05673]
- 108637289: multidrug resistance-associated protein 4-like [K05673]
- ABCG2 (100860857): broad substrate specificity ATP-binding cassette transporter ABCG2 [K05681]
- IKBKB (102177406): inhibitor of nuclear factor kappa-B kinase subunit beta isoform X1 [K07209; EC 2.7.11.10]
- IKBKG (102171591): NF-kappa-B essential modulator isoform X1 [K07210]
- GART (102172194): trifunctional purine biosynthetic protein adenosine-3 [K11787; EC 6.3.4.13, 2.1.2.2, 6.3.3.1]
- FOLR3 (102174322): folate receptor [K13649]
- FOLR2 (102174766): folate receptor [K13649]
- FOLR1 (102175046): folate receptor [K13649]
- SLC19A1 (102174981): solute carrier family 19 (folate transporter), member 1 [K14609]
- SLC46A1 (102191550): MFS transporter, PCFT/HCP family, solute carrier family 46 (folate transporter), member 1 [K14613]
- MTHFR (102182523): methylenetetrahydrofolate reductase isoform X1 [K25004; EC 1.5.1.53]

Name of this pathway: Antifolate resistance - Capra hircus (goat)
KEGG pathway chx01523
Class: Human Diseases > Drug resistance: antineoplastic

Since the 1940s, antifolates have played a pivotal role in drug treatment of malignant, microbial, parasitic and chronic inflammatory diseases. The molecular basis of the anti-proliferative activity of antifolates relies on inhibition of key enzymes in folate metabolism, which results in disruption of purine and thymidylate biosynthesis, inhibition of DNA replication and cell death. The anti-inflammatory properties of antifolate have been most strongly related to its ability to block the release of pro-inflammatory cytokines such as tumour necrosis factor (TNF)-alpha or interleukin (IL)-1beta. Cells may develop resistance to an antifolate drug by virtue of impaired drug transport into cells, augmented drug export, impaired activation of antifolates through polyglutamylation, augmented hydrolysis of antifolate polyglutamates, increased expression and mutation of target enzymes, and the augmentation of cellular tetrahydrofolate-cofactor pools in cells.
